Nitrate reduction (assimilation) in Pseudooceanicola lipolyticus

Class: Nitrogen metabolism. Proteins placed by automatic annotation (unreviewed entries).

Other members. Genes: CVM52_15875 (A0A2M8IYU2)
